# Protein homeostasis > ubiquitin-proteasome system > ubiquitin-fold protein conjugation > SUMO conjugation (sumoylation) > SUMO conjugation E2 enzyme (SCE1)

Organism: Helianthus annuus
Source: MapMan bin assignment (PLAZA 5.0)

Genes assigned to this bin (6):
HanXRQChr13g0409091, HanXRQChr12g0381831, HanXRQChr15g0473631, HanXRQChr02g0058631, HanXRQChr16g0529791, HanXRQChr09g0263251

Identifier: 19.2.2.2.3
Parent bin: Protein homeostasis > ubiquitin-proteasome system > ubiquitin-fold protein conjugation > SUMO conjugation (sumoylation)
